Carbon fixation in photosynthetic organisms - Geodermatophilus obscurus
KEGG pathway gob00710
Organism: Geodermatophilus obscurus (Prokaryotes > Bacteria > Actinomycetota > Geodermatophilus)
Genes are placed on KEGG's reference pathway by orthology. The organism may not use every step.
Class: Metabolism > Energy metabolism

CAM (Crassulacean acid metabolism), dark (module M00168, complete in this genome):
1) Phosphoenolpyruvate + CO2 => Oxaloacetate. Orthophosphate + Oxaloacetate <=> H2O + Phosphoenolpyruvate + CO2 (R00345, EC 4.1.1.31). Catalysed by phosphoenolpyruvate carboxylase: Gobs_0841.
2) Oxaloacetate => (S)-Malate. (S)-Malate + NAD+ <=> Oxaloacetate + NADH + H+ (R00342, EC 1.1.1.37). Catalysed by malate dehydrogenase: Gobs_4414.

Reductive pentose phosphate cycle (Calvin cycle) (module M00165, partly present):
1) CO2 + D-Ribulose 1,5-bisphosphate => 3-Phospho-D-glycerate. Reaction R00024. No gene is listed for this step.
2) 3-Phospho-D-glycerate => 3-Phospho-D-glyceroyl phosphate. ATP + 3-Phospho-D-glycerate <=> ADP + 3-Phospho-D-glyceroyl phosphate (R01512, EC 2.7.2.3). Catalysed by phosphoglycerate kinase: Gobs_2047.
3) 3-Phospho-D-glyceroyl phosphate => D-Glyceraldehyde 3-phosphate. D-Glyceraldehyde 3-phosphate + Orthophosphate + NAD+ <=> 3-Phospho-D-glyceroyl phosphate + NADH + H+ (R01061, EC 1.2.1.12). Catalysed by glyceraldehyde 3-phosphate dehydrogenase (phosphorylating): Gobs_2046.
4) D-Glyceraldehyde 3-phosphate <=> Glycerone phosphate (R01015, EC 5.3.1.1). Catalysed by triosephosphate isomerase (TIM): Gobs_2048.
5) D-Glyceraldehyde 3-phosphate + Glycerone phosphate => D-Fructose 1,6-bisphosphate. D-Fructose 1,6-bisphosphate <=> Glycerone phosphate + D-Glyceraldehyde 3-phosphate (R01068, EC 4.1.2.13). Catalysed by fructose-bisphosphate aldolase, class II: Gobs_4782.
6) D-Fructose 1,6-bisphosphate => D-Fructose 6-phosphate. D-Fructose 1,6-bisphosphate + H2O <=> D-Fructose 6-phosphate + Orthophosphate (R00762, EC 3.1.3.11). Catalysed by fructose-1,6-bisphosphatase II: Gobs_1003.
7) D-Fructose 6-phosphate + D-Glyceraldehyde 3-phosphate <=> D-Erythrose 4-phosphate + D-Xylulose 5-phosphate (R01067, EC 2.2.1.1). Catalysed by transketolase: Gobs_1716, Gobs_1717, Gobs_2058.
8) D-Erythrose 4-phosphate + Glycerone phosphate => Sedoheptulose 1,7-bisphosphate. Sedoheptulose 1,7-bisphosphate <=> Glycerone phosphate + D-Erythrose 4-phosphate (R01829, EC 4.1.2.13). Catalysed by fructose-bisphosphate aldolase, class II: Gobs_4782.
9) From the product of step 7: D-Erythrose 4-phosphate + D-Fructose 6-phosphate => Sedoheptulose 7-phosphate + D-Glyceraldehyde 3-phosphate. Sedoheptulose 7-phosphate + D-Glyceraldehyde 3-phosphate <=> D-Erythrose 4-phosphate + D-Fructose 6-phosphate (R08575, EC 2.2.1.2). Catalysed by transaldolase: Gobs_2057.
10) From the product of step 8: Sedoheptulose 1,7-bisphosphate => Sedoheptulose 7-phosphate. Reaction R01845. No gene is listed for this step.
11) Sedoheptulose 7-phosphate + D-Glyceraldehyde 3-phosphate <=> D-Ribose 5-phosphate + D-Xylulose 5-phosphate (R01641, EC 2.2.1.1). Catalysed by transketolase: Gobs_1716, Gobs_1717, Gobs_2058.
12) D-Ribose 5-phosphate <=> D-Ribulose 5-phosphate (R01056, EC 5.3.1.6). Catalysed by ribose 5-phosphate isomerase B: Gobs_1551, Gobs_2567.
13) From the product of step 11: D-Xylulose 5-phosphate => D-Ribulose 5-phosphate. D-Ribulose 5-phosphate <=> D-Xylulose 5-phosphate (R01529, EC 5.1.3.1). Catalysed by ribulose-phosphate 3-epimerase: Gobs_3114.
14) D-Ribulose 5-phosphate => D-Ribulose 1,5-bisphosphate. Reaction R01523. No gene is listed for this step.

Further reactions:
Pyruvate => Phosphoenolpyruvate. ATP + Pyruvate + Orthophosphate <=> AMP + Phosphoenolpyruvate + Diphosphate (R00206, EC 2.7.9.1). Catalysed by pyruvate, orthophosphate dikinase: Gobs_1672.

Modules complete in this genome:
CAM (Crassulacean acid metabolism), dark (M00168)
